A KEGG organism pathway
Organism: Sinorhizobium fredii HH103 (Prokaryotes > Bacteria > Alphaproteobacteria > Sinorhizobium)
Derived from the reference map by orthology, which does not show that the pathway is active here.

[Reaction sequence 1 (genes listed for only part of it)]
1) 3-Dehydroshikimate => 3,4-Dihydroxybenzoate. 3-Dehydroshikimate <=> 3,4-Dihydroxybenzoate + H2O (R01627, EC 4.2.1.118). Catalysed by 3-dehydroshikimate dehydratase: SFHH103_01320.
2) 3,4-Dihydroxybenzoate => (3,4-Dihydroxybenzoyl)adenylate. ATP + 3,4-Dihydroxybenzoate <=> Diphosphate + (3,4-Dihydroxybenzoyl)adenylate (R12576, EC 6.2.1.62). Catalysed by 3,4-dihydroxybenzoate---[aryl-carrier protein] ligase: SFHH103_01318.
3) (3,4-Dihydroxybenzoyl)adenylate => 3,4-Dihydroxybenzoyl-[aryl-carrier protein]. (3,4-Dihydroxybenzoyl)adenylate + Aryl-carrier protein <=> AMP + 3,4-Dihydroxybenzoyl-[aryl-carrier protein] (R12577, EC 6.2.1.62). Catalysed by 3,4-dihydroxybenzoate---[aryl-carrier protein] ligase: SFHH103_01318.
4) New starting compound: Spermidine + Citrate => N-Citryl-spermidine. Reaction R12596. No gene is listed for this step.
5) N-Citryl-spermidine => N8,N'8-Citryl-bis(spermidine). N-Citryl-spermidine + Spermidine + ATP <=> N8,N'8-Citryl-bis(spermidine) + AMP + Diphosphate (R12598, EC 6.3.2.-). Catalysed by 3,4-dihydroxybenzoyl-citryl-spermidine/N-citryl-spermidine--spermidine ligase: SFHH103_01317.
6) N8,N'8-Citryl-bis(spermidine) => N1-(3,4-Dihydroxybenzoyl)-N8,N'8-citryl-bis(spermidine). N8,N'8-Citryl-bis(spermidine) + 3,4-Dihydroxybenzoyl-[aryl-carrier protein] <=> N1-(3,4-Dihydroxybenzoyl)-N8,N'8-citryl-bis(spermidine) + Aryl-carrier protein (R12600). Catalysed by petrobactin synthase: SFHH103_01319.
7) From the product of step 4: N-Citryl-spermidine + 3,4-Dihydroxybenzoyl-[aryl-carrier protein] => N1-(3,4-Dihydroxybenzoyl)-N8-citryl spermidine. N-Citryl-spermidine + 3,4-Dihydroxybenzoyl-[aryl-carrier protein] <=> N1-(3,4-Dihydroxybenzoyl)-N8-citryl spermidine + Aryl-carrier protein (R12597). Catalysed by petrobactin synthase: SFHH103_01319.
8) N1-(3,4-Dihydroxybenzoyl)-N8-citryl spermidine => N1-(3,4-Dihydroxybenzoyl)-N8,N'8-citryl-bis(spermidine). N1-(3,4-Dihydroxybenzoyl)-N8-citryl spermidine + Spermidine + ATP <=> N1-(3,4-Dihydroxybenzoyl)-N8,N'8-citryl-bis(spermidine) + AMP + Diphosphate (R12599, EC 6.3.2.-). Catalysed by 3,4-dihydroxybenzoyl-citryl-spermidine/N-citryl-spermidine--spermidine ligase: SFHH103_01317.
9) N1-(3,4-Dihydroxybenzoyl)-N8,N'8-citryl-bis(spermidine) => Petrobactin. N1-(3,4-Dihydroxybenzoyl)-N8,N'8-citryl-bis(spermidine) + 3,4-Dihydroxybenzoyl-[aryl-carrier protein] <=> Petrobactin + Aryl-carrier protein (R12601). Catalysed by petrobactin synthase: SFHH103_01319.

[Compounds on the reference map, across all species]
L-Glutamate; L-Lysine; L-Serine; L-Ornithine; Putrescine; Citrate; 3,4-Dihydroxybenzoate; Spermidine; L-Aspartate 4-semialdehyde; D-Ornithine; 1,3-Diaminopropane; O-Phospho-L-serine; N6-Hydroxy-L-lysine; Cadaverine; 3-Dehydroshikimate; L-2,4-Diaminobutanoate; L-2,3-Diaminopropanoate; N6-Acetyl-N6-hydroxy-L-lysine; Aerobactin; Deferoxamine; N2-Citryl-N6-acetyl-N6-hydroxy-L-lysine; 3,4-Dihydroxybenzoyl-[aryl-carrier protein]; (3,4-Dihydroxybenzoyl)adenylate; N-Citryl-spermidine; N1-(3,4-Dihydroxybenzoyl)-N8-citryl spermidine; N-[(2S)-2-Amino-2-carboxyethyl]-L-glutamate; N8,N'8-Citryl-bis(spermidine); N1-(3,4-Dihydroxybenzoyl)-N8,N'8-citryl-bis(spermidine); 2-[(L-Alanin-3-ylcarbamoyl)methyl]-2-hydroxybutanedioate; 2-[(2-Aminoethylcarbamoyl)methyl]-2-hydroxybutanedioate; 2-[(L-Alanin-3-ylcarbamoyl)methyl]-3-(2-aminoethylcarbamoyl)-2-hydroxypropanoate; Staphyloferrin B; N5-Citryl-D-ornithine; Staphyloferrin A; Petrobactin; N-Hydroxyputrescine; Pre-putrebactin; Putrebactin; N1-Hydroxy-N1-succinylputrescine; N1-Hydroxy-N1-succinylcadaverine; Bisucaberin B; Bisucaberin; O-Citrylserine; N-Citryl-ethanolamine; Diaminobutyryl-citryl-ethanolamine; alpha-Ketoglutaryl-diaminobutyryl-citryl-ethanolamine; Diaminobutyryl-citryl-ethanolamino-alpha-ketoglutarate; Achromobactin; Vibrioferrin; 4-[[(3S)-4-Amino-3-hydroxybutyl]-hydroxyamino]-4-oxobutanoic acid; Alcaligin; N-Hydroxycadaverine; Desferrioxamine G1; Desferrioxamine E; N4-Hydroxy-1-aminopropane; N4-Acetyl-N4-hydroxy-1-aminopropane; N1-Citryl-N4-acetyl-N4-hydroxy-1-aminopropane; Schizokinen; Rhizobactin 1021; Alanyl-O-citryl-aminoehanol; N-Hydroxy-N-acetylcadaverine; Rhizoferrin; N-Citryputrescine; N-Citrylornithine; Pre-alcaligin

Name of this pathway: Biosynthesis of various siderophores - Sinorhizobium fredii HH103
KEGG pathway sfh00975
Class: Metabolism > Biosynthesis of other secondary metabolites
